Glycine, serine, alanine, and threonine metabolism in Methylomonas lenta R 45370
Subsystem of EMBL GEMs Methylomonas lenta R 45370, a genome-scale metabolic model of Methylomonas lenta R 45370. It holds 3 reactions and 3 genes.
The model file names no subsystems; reactions are grouped by the subsystem or pathway that their identifiers have in BiGG, VMH, KEGG or MetaCyc, so a group may be only a fragment of its pathway.

1. HSDx, EC 1.1.1.3
   L-Homoserine + NAD+ <=> L-Aspartate 4-semialdehyde + H+ + NADH  (cytosol)
   Genes: WP_066982748.1

2. L-allo-Threonine Aldolase, EC 4.1.2.5
   L-Allo-threonine => Acetaldehyde + Glycine  (cytosol)
   Genes: WP_066983522.1 or WP_066984530.1

3. Threonine aldolase, EC 4.1.2.5
   L-Threonine => Acetaldehyde + Glycine  (cytosol)
   Genes: WP_066983522.1 or WP_066984530.1